Menaquinone biosynthesis in Bacillus fungorum

Class: Quinol/quinone metabolism. Proteins placed by automatic annotation (unreviewed entries).

Sub-pathway: menaquinol from 1,4-dihydroxy-2-naphthoate
Step 1 of 2: 1,4-dihydroxy-2-naphthoate polyprenyltransferase (EC 2.5.1.74). Genes: menA (CO726_16270, A0A2G6QC10)
  an all-trans-polyprenyl diphosphate + 1,4-dihydroxy-2-naphthoate + H(+) = a 2-demethylmenaquinol + CO2 + diphosphate [RHEA:26478]
Step 2 of 2: demethylmenaquinone methyltransferase (EC 2.1.1.163). Genes: menG (CO726_07595, A0A2G6QG90)
  a 2-demethylmenaquinol + S-adenosyl-L-methionine = a menaquinol + S-adenosyl-L-homocysteine + H(+) [RHEA:42640]

Not placed at a step:
Member: o-succinylbenzoate synthase (EC 4.2.1.113). Genes: menC (CO726_16240, A0A2G6QDD8)
  (1R,6R)-6-hydroxy-2-succinyl-cyclohexa-2,4-diene-1-carboxylate = 2-succinylbenzoate + H2O [RHEA:10196]
Member: o-succinylbenzoate--CoA ligase (EC 6.2.1.26). Genes: menE (CO726_16245, A0A2G6QCB8)
  2-succinylbenzoate + ATP + CoA = 2-succinylbenzoyl-CoA + AMP + diphosphate [RHEA:17009]
Member: 2-succinyl-5-enolpyruvyl-6-hydroxy-3-cyclohexene-1-carboxylic-acid synthase (EC 2.2.1.9). Genes: menD (CO726_16260, A0A2G6QC18)
  isochorismate + 2-oxoglutarate + H(+) = 5-enolpyruvoyl-6-hydroxy-2-succinyl-cyclohex-3-ene-1-carboxylate + CO2 [RHEA:25593]
Member: 2-succinyl-6-hydroxy-2,4-cyclohexadiene-1-carboxylate synthase (EC 4.2.99.20). Genes: menH (CO726_16255, A0A2G6QC09)
  5-enolpyruvoyl-6-hydroxy-2-succinyl-cyclohex-3-ene-1-carboxylate = (1R,6R)-6-hydroxy-2-succinyl-cyclohexa-2,4-diene-1-carboxylate + pyruvate [RHEA:25597]
Member: 1,4-dihydroxy-2-naphthoyl-CoA synthase (EC 4.1.3.36). Genes: menB (CO726_16250, A0A2G6QC13)
  2-succinylbenzoyl-CoA + H(+) = 1,4-dihydroxy-2-naphthoyl-CoA + H2O [RHEA:26562]
